Path2Models BMID000000140319: Glutathione metabolism
Organism: Plasmodium falciparum (isolate 3D7)
23 reactions and 22 genes.
The model assigns no subsystems; reactions are grouped by the KEGG pathway of their KEGG reaction, so a group may be only a fragment of its pathway. Arrows are two-way because the pipeline did not curate directions.

1. D-glucose-6-phosphate:NADP+ 1-oxidoreductase, EC 1.1.1.49
   H(+) + 6-O-phosphono-D-glucono-1,5-lactone + NADPH <-> NADP(+) + beta-D-glucose 6-phosphate(2-)  (intracellular)
   Genes: PF14_0511 or MetaCyc_PF14_0511_MONOMER

2. 6-phospho-D-gluconate:NADP+ 2-oxidoreductase (decarboxylating), EC 1.1.1.-, 1.1.1.44
   CO(2) + D-ribulose 5-phosphate(2-) + NADPH <-> 6-phosphonatooxy-D-gluconate + NADP(+)  (intracellular)
   Genes: PF14_0520 or MetaCyc_PF14_0520_MONOMER

3. Isocitrate:NADP+ oxidoreductase (decarboxylating), EC 1.1.1.42
   CO(2) + 2-oxoglutarate + NADPH <-> NADP(+) + isocitrate(3-)  (intracellular)
   Genes: PF13_0242

4. glutathione:NADP+ oxidoreductase, EC 1.6.4.2, 1.8.1.7
   H(+) + glutathione disulfide(2-) + NADPH <-> NADP(+) + 2 glutathione  (intracellular)
   Genes: PF14_0192 or MetaCyc_PF14_0192_MONOMER

5. glutathione:hydrogen-peroxide oxidoreductase, EC 1.11.1.9
   hydrogen peroxide + 2 glutathione <-> glutathione disulfide(2-) + 2 H2O  (intracellular)
   Genes: PFL0595c or MetaCyc_PFL0595C_MONOMER

6. glutathione:lipid-hydroperoxide oxidoreductase, EC 1.11.1.12
   lipid + glutathione disulfide(2-) + 2 H2O <-> alkyl hydroperoxide + 2 glutathione  (intracellular)
   Genes: MetaCyc_PFL0595C_MONOMER

7. trypanothione:hydroperoxide oxidoreductase, EC 1.11.1.15
   H2O + trypanothione disulfide(1+) + a primary alcohol <-> trypanothione(1+) + alkyl hydroperoxide  (intracellular)
   Genes: PF10_0154 or PF14_0053 or PF14_0352

8. 2'-deoxyribonucleoside-diphosphate:trypanothione-disulfide 2'-oxidoreductase, EC 1.17.4.1
   H2O + 2'-deoxyribonucleoside diphosphate + trypanothione disulfide(1+) <-> trypanothione(1+) + ribonucleoside diphosphate  (intracellular)
   Genes: PF10_0154 or PF14_0053 or PF14_0352

9. trypanathione:NADP+ oxidoreductase, EC 1.8.1.12
   H(+) + trypanothione disulfide(1+) + NADPH <-> trypanothione(1+) + NADP(+)  (intracellular)
   Genes: PF10_0154 or PF14_0053 or PF14_0352

10. 2'-deoxyribonucleoside-diphosphate:tryparedoxin-disulfide 2'-oxidoreductase, EC 1.17.4.1
   H2O + 2'-deoxyribonucleoside diphosphate + Tryparedoxin disulfide <-> ribonucleoside diphosphate + Tryparedoxin  (intracellular)
   Genes: PF10_0154 or PF14_0053 or PF14_0352

11. gamma-L-glutamyl-L-cysteine:glycine ligase (ADP-forming), EC 6.3.2.3
   H(+) + glutathione + ADP + phosphate <-> glycine + ATP + L-gamma-glutamyl-L-cysteinate(1-)  (intracellular)
   Genes: PFE0605c or MetaCyc_PFE0605C_MONOMER

12. L-glutamate:L-cysteine gamma-ligase (ADP-forming), EC 6.3.2.2
   H(+) + L-gamma-glutamyl-L-cysteinate(1-) + ADP + phosphate <-> ATP + L-cysteine zwitterion + L-glutamate  (intracellular)
   Genes: PFI0925w or MetaCyc_PFI0925W_MONOMER

13. L-cysteinylglycine dipeptidase, EC 3.4.11.1, 3.4.11.2, 3.4.11.23, 3.4.13.-, 3.4.13.18, 3.4.13.3
   H2O + L-cysteinylglycine <-> glycine + L-cysteine zwitterion  (intracellular)
   Genes: PF14_0439 or MetaCyc_MAL13P1_56_MONOMER

14. R04951, EC 3.4.11.1, 3.4.11.2, 3.4.11.23, 3.4.13.-
   H2O + R-S-Cysteinylglycine <-> S-alkyl-L-cysteine + glycine  (intracellular)
   Genes: PF14_0439

15. Acetyl-CoA:S-substituted L-cysteine N-acetyltransferase, EC 2.3.1.80
   H(+) + CoA + an S-substituted N-acetyl-L-cysteine <-> S-alkyl-L-cysteine + acetyl-CoA(4-)  (intracellular)

16. 5-oxo-L-proline amidohydrolase (ATP-hydrolysing), EC 3.5.2.9
   2 H2O + ATP + 5-oxo-L-prolinate <-> H(+) + ADP + L-glutamate + phosphate  (intracellular)

17. RX:glutathione R-transferase, EC 2.5.1.18
   hexyl group + R-S-Glutathione <-> glutathione + RX  (intracellular)
   Genes: PF14_0187

18. glutathione:L-amino-acid 5-glutamyltransferase, EC 2.3.2.2
   H(+) + an L-amino acid + glutathione <-> 5-L-glutamyl amino acid + L-cysteinylglycine  (intracellular)

19. (5-L-Glutamyl)-L-amino-acid 5-glutamyltransferase (cyclizing), EC 2.3.2.4
   H(+) + an L-amino acid + 5-oxo-L-prolinate <-> 5-L-glutamyl amino acid  (intracellular)

20. S-adenosylmethioninamine:spermidine 3-aminopropyltransferase, EC 2.5.1.16, 2.5.1.22
   H(+) + 5'-S-methyl-5'-thioadenosine + spermine(4+) <-> spermidine(3+) + S-adenosylmethioninaminium  (intracellular)
   Genes: PF11_0301

21. S-adenosylmethioninamine:putrescine 3-aminopropyltransferase, EC 2.5.1.16
   H(+) + spermidine(3+) + 5'-S-methyl-5'-thioadenosine <-> putrescine + S-adenosylmethioninaminium  (intracellular)
   Genes: PF11_0301 or MetaCyc_PF11_0301_MONOMER

22. S-adenosylmethioninamine:cadaverine 3-aminopropyltransferase, EC 2.5.1.16
   H(+) + 5'-S-methyl-5'-thioadenosine + aminopropylcadaverine <-> S-adenosylmethioninaminium + cadaverine  (intracellular)
   Genes: PF11_0301

23. L-ornithine carboxy-lyase (putrescine-forming), EC 4.1.1.17
   H(+) + L-ornithinium(1+) <-> putrescine + CO(2)  (intracellular)
   Genes: MetaCyc_PF10_0322_MONOMER

Genes: PF14_0520, MetaCyc_PF14_0520_MONOMER, PF14_0511, MetaCyc_PF14_0511_MONOMER, PF11_0301, MetaCyc_PF11_0301_MONOMER, PFL0595c, MetaCyc_PFL0595C_MONOMER, PF13_0242, PFE0605c, MetaCyc_PFE0605C_MONOMER, PFI0925w, MetaCyc_PFI0925W_MONOMER, PF14_0187, PF14_0192, MetaCyc_PF14_0192_MONOMER, PF10_0154, PF14_0053, PF14_0352, PF14_0439, MetaCyc_MAL13P1_56_MONOMER, MetaCyc_PF10_0322_MONOMER